L-isoleucine biosynthesis in Kandleria vitulina DSM 20405

Class: Amino-acid biosynthesis. Proteins placed by automatic annotation (unreviewed entries).

Sub-pathway: 2-oxobutanoate from L-threonine
Step 1 of 1: threonine ammonia-lyase (EC 4.3.1.19). Genes: IV49_GL001318 (A0A0R2H4W1)
  L-threonine = 2-oxobutanoate + NH4(+) [RHEA:22108]

Sub-pathway: L-isoleucine from 2-oxobutanoate
Step 1 of 4: acetolactate synthase (EC 2.2.1.6). Genes: IV49_GL000507 (A0A0R2HCI1), IV49_GL000514 (A0A0R2HI45)
  2 pyruvate + H(+) = (2S)-2-acetolactate + CO2 [RHEA:25249]
Step 3 of 4: dihydroxy-acid dehydratase (EC 4.2.1.9). Genes: ilvD (IV49_GL000508, A0A0R2HAM1)
  (2R)-2,3-dihydroxy-3-methylbutanoate = 3-methyl-2-oxobutanoate + H2O [RHEA:24809]
  (2R,3R)-2,3-dihydroxy-3-methylpentanoate = (S)-3-methyl-2-oxopentanoate + H2O [RHEA:27694]
Step 4 of 4: branched-chain-amino-acid transaminase (EC 2.6.1.42). Genes: IV49_GL000811 (A0A0R2HML6)
  L-isoleucine + 2-oxoglutarate = (S)-3-methyl-2-oxopentanoate + L-glutamate [RHEA:24801]
  L-leucine + 2-oxoglutarate = 4-methyl-2-oxopentanoate + L-glutamate [RHEA:18321]
  L-valine + 2-oxoglutarate = 3-methyl-2-oxobutanoate + L-glutamate [RHEA:24813]

Not placed at a step:
Other members. Genes: IV49_GL000512 (A0A0R2HAE9)
